DTDP-L-rhamnose biosynthesis in Herminiimonas fonticola

Class: Carbohydrate biosynthesis. Proteins placed by automatic annotation (unreviewed entries).

Member: dTDP-4-dehydrorhamnose 3,5-epimerase (EC 5.1.3.13). Genes: EV677_2098 (A0A4R6G6B6)
  dTDP-4-dehydro-6-deoxy-alpha-D-glucose = dTDP-4-dehydro-beta-L-rhamnose [RHEA:16969]
Member: dTDP-4-dehydrorhamnose reductase (EC 1.1.1.133). Genes: EV677_2099 (A0A4V6PRG9)
  dTDP-beta-L-rhamnose + NADP(+) = dTDP-4-dehydro-beta-L-rhamnose + NADPH + H(+) [RHEA:21796]
